DNA replication in Colletotrichum musicola

Class: Genetic information processing. Proteins placed by automatic annotation (unreviewed entries).

Member: ribonucleoside-diphosphate reductase (EC 1.17.4.1). Genes: CMUS01_01563 (A0A8H6NWZ9)
  a 2'-deoxyribonucleoside 5'-diphosphate + [thioredoxin]-disulfide + H2O = a ribonucleoside 5'-diphosphate + [thioredoxin]-dithiol [RHEA:23252]
